A KEGG organism pathway
Organism: Syntrophotalea acetylenica (Prokaryotes > Bacteria > Thermodesulfobacteriota > Syntrophotalea)
The steps and any description are KEGG's general ones. This genome's genes are matched to them by orthology.

Reactions:
  L-Tyrosine <=> 3-(4-Hydroxyphenyl)pyruvate. L-Tyrosine + 2-Oxoglutarate <=> 3-(4-Hydroxyphenyl)pyruvate + L-Glutamate (R00734, EC 2.6.1.1, 2.6.1.9). Catalysed by histidinol-phosphate aminotransferase: A6070_14120; aspartate aminotransferase: A6070_08185.
  Succinate semialdehyde => Succinate. Succinate semialdehyde + NAD+ + H2O <=> Succinate + NADH + H+ (R00713, EC 1.2.1.16). Catalysed by succinate-semialdehyde dehydrogenase / glutarate-semialdehyde dehydrogenase: A6070_09920.
  Succinate semialdehyde => Succinate. Succinate semialdehyde + NADP+ + H2O <=> Succinate + NADPH + H+ (R00714, EC 1.2.1.16, 1.2.1.79). Catalysed by succinate-semialdehyde dehydrogenase / glutarate-semialdehyde dehydrogenase: A6070_09920.
  3,4-Dihydroxyphenylethyleneglycol <=> 3,4-Dihydroxymandelaldehyde. 3,4-Dihydroxyphenylethyleneglycol + NAD+ <=> 3,4-Dihydroxymandelaldehyde + NADH + H+ (R04880, EC 1.1.1.1). Catalysed by acetaldehyde dehydrogenase / alcohol dehydrogenase: A6070_02230, A6070_04965, A6070_10745; alcohol dehydrogenase: A6070_10675, A6070_13980, A6070_13985, A6070_14605.

The pathway described above: Tyrosine metabolism - Syntrophotalea acetylenica
KEGG pathway pace00350
Class: Metabolism > Amino acid metabolism
